A KEGG organism pathway
Organism: Trichophyton benhamiae (Eukaryotes > Fungi > Ascomycetes > Eurotiomycetes)
Projected from a reference pathway through KEGG orthologs, so not all of it need apply to this organism.

## Reaction sequence 1 (genes listed for only part of it)
(1) Glycine + NAD+ => ADP-5-ethyl-4-methylthiazole-2-carboxylate. NAD+ + Glycine + [Protein]-L-cysteine <=> ADP-5-ethyl-4-methylthiazole-2-carboxylate + Nicotinamide + [Protein]-dehydroalanine + 3 H2O (R10685, EC 2.4.2.60). Catalysed by cysteine-dependent adenosine diphosphate thiazole synthase: ARB_07940.
(2) ADP-5-ethyl-4-methylthiazole-2-carboxylate => 2-(2-Carboxy-4-methylthiazol-5-yl)ethyl phosphate. Reaction R10711. No gene is listed for this step.
(3) New starting compound: Pyridoxal phosphate => 4-Amino-2-methyl-5-(phosphooxymethyl)pyrimidine. Pyridoxal phosphate + L-Histidine <=> 4-Amino-2-methyl-5-(phosphooxymethyl)pyrimidine (R10686). Catalysed by pyrimidine precursor biosynthesis enzyme: ARB_06596.
(4) 4-Amino-2-methyl-5-(phosphooxymethyl)pyrimidine => 4-Amino-5-hydroxymethyl-2-methylpyrimidine diphosphate. ATP + 4-Amino-2-methyl-5-(phosphooxymethyl)pyrimidine <=> ADP + 4-Amino-5-hydroxymethyl-2-methylpyrimidine diphosphate (R04509, EC 2.7.4.7). Catalysed by hydroxymethylpyrimidine/phosphomethylpyrimidine kinase / thiaminase: ARB_05224.
(5) 4-Amino-5-hydroxymethyl-2-methylpyrimidine diphosphate + 2-(2-Carboxy-4-methylthiazol-5-yl)ethyl phosphate => Thiamin monophosphate. 4-Amino-5-hydroxymethyl-2-methylpyrimidine diphosphate + 2-(2-Carboxy-4-methylthiazol-5-yl)ethyl phosphate <=> Thiamin monophosphate + Diphosphate + CO2 (R10712, EC 2.5.1.3). Catalysed by thiamine-phosphate diphosphorylase / hydroxyethylthiazole kinase: ARB_04892.
(6) Thiamin monophosphate => Thiamine. Thiamin monophosphate + H2O <=> Thiamine + Orthophosphate (R02135, EC 3.1.3.1, 3.1.3.2). Catalysed by alkaline phosphatase: ARB_05076, ARB_04499; acid phosphatase: ARB_02167; low molecular weight phosphotyrosine protein phosphatase: ARB_02485.
(7) Thiamine => Thiamin diphosphate. ATP + Thiamine <=> AMP + Thiamin diphosphate (R00619, EC 2.7.6.2). Catalysed by thiamine pyrophosphokinase: ARB_04755.

## Further reactions
5-(2-Hydroxyethyl)-4-methylthiazole => 4-Methyl-5-(2-phosphooxyethyl)thiazole. ATP + 5-(2-Hydroxyethyl)-4-methylthiazole <=> ADP + 4-Methyl-5-(2-phosphooxyethyl)thiazole (R04448, EC 2.7.1.50). Catalysed by thiamine-phosphate diphosphorylase / hydroxyethylthiazole kinase: ARB_04892.
4-Amino-5-hydroxymethyl-2-methylpyrimidine => 4-Amino-2-methyl-5-(phosphooxymethyl)pyrimidine. ATP + 4-Amino-5-hydroxymethyl-2-methylpyrimidine <=> ADP + 4-Amino-2-methyl-5-(phosphooxymethyl)pyrimidine (R03471, EC 2.7.1.49). Catalysed by hydroxymethylpyrimidine/phosphomethylpyrimidine kinase / thiaminase: ARB_05224.
4-Amino-5-hydroxymethyl-2-methylpyrimidine diphosphate + 4-Methyl-5-(2-phosphooxyethyl)thiazole => Thiamin monophosphate. 4-Amino-5-hydroxymethyl-2-methylpyrimidine diphosphate + 4-Methyl-5-(2-phosphooxyethyl)thiazole <=> Diphosphate + Thiamin monophosphate (R03223, EC 2.5.1.3). Catalysed by thiamine-phosphate diphosphorylase / hydroxyethylthiazole kinase: ARB_04892.
Thiamin triphosphate => Thiamin diphosphate. Thiamin triphosphate + H2O <=> Thiamin diphosphate + Orthophosphate (R00618, EC 3.6.1.28). Catalysed by thiamine-triphosphatase: ARB_03139.
Thiamin diphosphate => Thiamin triphosphate. Thiamin diphosphate + ADP <=> Thiamin triphosphate + AMP (R11319, EC 2.7.4.3). Catalysed by adenylate kinase: ARB_04230.
Thiamine => 4-Amino-5-hydroxymethyl-2-methylpyrimidine + 5-(2-Hydroxyethyl)-4-methylthiazole. Thiamine + H2O <=> 4-Amino-5-hydroxymethyl-2-methylpyrimidine + 5-(2-Hydroxyethyl)-4-methylthiazole + H+ (R02133, EC 3.5.99.2). Catalysed by hydroxymethylpyrimidine/phosphomethylpyrimidine kinase / thiaminase: ARB_05224.
4-Amino-5-aminomethyl-2-methylpyrimidine => 4-Amino-5-hydroxymethyl-2-methylpyrimidine. 4-Amino-5-aminomethyl-2-methylpyrimidine + H2O <=> 4-Amino-5-hydroxymethyl-2-methylpyrimidine + Ammonia (R09993, EC 3.5.99.2). Catalysed by hydroxymethylpyrimidine/phosphomethylpyrimidine kinase / thiaminase: ARB_05224.
[Enzyme]-cysteine + L-Cysteine => [Enzyme]-S-sulfanylcysteine. [Enzyme]-cysteine + L-Cysteine <=> [Enzyme]-S-sulfanylcysteine + L-Alanine (R07460, EC 2.8.1.7). Catalysed by cysteine desulfurase: ARB_05732.

## Compounds on the reference map, across all species
NAD+; Pyridoxal phosphate; Pyruvate; Glycine; Thiamin diphosphate; L-Tyrosine; L-Cysteine; D-Glyceraldehyde 3-phosphate; Thiamine; Thiamin monophosphate; 4-Amino-5-hydroxymethyl-2-methylpyrimidine; Thiamine acetic acid; Thiamin triphosphate; Aminoimidazole ribotide; 5-(2-Hydroxyethyl)-4-methylthiazole; 4-Methyl-5-(2-phosphooxyethyl)thiazole; 4-Amino-2-methyl-5-(phosphooxymethyl)pyrimidine; 4-Amino-5-hydroxymethyl-2-methylpyrimidine diphosphate; Thiamine aldehyde; 1-Deoxy-D-xylulose 5-phosphate; Iminoglycine; Sulfur-carrier protein; [Enzyme]-cysteine; [Enzyme]-S-sulfanylcysteine; Adenylyl-[sulfur-carrier protein]; Thiocarboxy-[sulfur-carrier protein]; N-Formyl-4-amino-5-aminomethyl-2-methylpyrimidine; 2-[(2R,5Z)-2-Carboxy-4-methylthiazol-5(2H)-ylidene]ethyl phosphate; 2-(2-Carboxy-4-methylthiazol-5-yl)ethyl phosphate; 4-Amino-5-aminomethyl-2-methylpyrimidine; ADP-5-ethyl-4-methylthiazole-2-carboxylate

Name of this pathway: Thiamine metabolism - Trichophyton benhamiae
KEGG pathway abe00730
Class: Metabolism > Metabolism of cofactors and vitamins

## Modules complete in this genome
Thiamine biosynthesis, pyridoxal-5P => TMP/thiamine/TPP (M00898)

## Related pathways
Glycolysis / Gluconeogenesis; Purine metabolism; Glycine, serine and threonine metabolism; Cysteine and methionine metabolism; Phenylalanine, tyrosine and tryptophan biosynthesis; Vitamin B6 metabolism
